# Pantothenate and CoA biosynthesis - Pandoraea thiooxydans
KEGG pathway ptx00770
Organism: Pandoraea thiooxydans (Prokaryotes > Bacteria > Betaproteobacteria > Pandoraea)
Projected from a reference pathway through KEGG orthologs, so not all of it need apply to this organism.
Class: Metabolism > Metabolism of cofactors and vitamins

[Pantothenate biosynthesis, valine/L-aspartate => pantothenate (module M00119, complete in this genome)]
1. L-Valine <=> 3-Methyl-2-oxobutanoic acid. L-Valine + 2-Oxoglutarate <=> 3-Methyl-2-oxobutanoic acid + L-Glutamate (R01214, EC 2.6.1.42). Catalysed by branched-chain amino acid aminotransferase: ABW99_20300.
2. 3-Methyl-2-oxobutanoic acid => 2-Dehydropantoate. 5,10-Methylenetetrahydrofolate + 3-Methyl-2-oxobutanoic acid + H2O <=> Tetrahydrofolate + 2-Dehydropantoate (R01226, EC 2.1.2.11). Catalysed by 3-methyl-2-oxobutanoate hydroxymethyltransferase: ABW99_19425.
3. 2-Dehydropantoate <=> (R)-Pantoate. (R)-Pantoate + NADP+ <=> 2-Dehydropantoate + NADPH + H+ (R02472, EC 1.1.1.169). Catalysed by 2-dehydropantoate 2-reductase: ABW99_06050, ABW99_12930, ABW99_12965.
4. New starting compound: L-Aspartate => beta-Alanine. L-Aspartate <=> beta-Alanine + CO2 (R00489, EC 4.1.1.11). Catalysed by aspartate 1-decarboxylase: ABW99_01905.
5. (R)-Pantoate + beta-Alanine => Pantothenate. ATP + (R)-Pantoate + beta-Alanine <=> AMP + Diphosphate + Pantothenate (R02473, EC 6.3.2.1). Catalysed by pantoate--beta-alanine ligase: ABW99_01910.

[Coenzyme A biosynthesis, pantothenate => CoA (module M00120, complete in this genome)]
1. Pantothenate => D-4'-Phosphopantothenate. ATP + Pantothenate <=> ADP + D-4'-Phosphopantothenate (R03018, EC 2.7.1.33). Catalysed by type III pantothenate kinase: ABW99_14715.
2. D-4'-Phosphopantothenate => (R)-4'-Phosphopantothenoyl-L-cysteine. CTP + D-4'-Phosphopantothenate + L-Cysteine <=> CMP + Diphosphate + (R)-4'-Phosphopantothenoyl-L-cysteine (R04231, EC 6.3.2.5). Catalysed by phosphopantothenoylcysteine decarboxylase / phosphopantothenate---cysteine ligase: ABW99_19675.
3. (R)-4'-Phosphopantothenoyl-L-cysteine => Pantetheine 4'-phosphate. (R)-4'-Phosphopantothenoyl-L-cysteine <=> Pantetheine 4'-phosphate + CO2 (R03269, EC 4.1.1.36). Catalysed by phosphopantothenoylcysteine decarboxylase / phosphopantothenate---cysteine ligase: ABW99_19675.
4. Pantetheine 4'-phosphate <=> Dephospho-CoA. ATP + Pantetheine 4'-phosphate <=> Diphosphate + Dephospho-CoA (R03035, EC 2.7.7.3). Catalysed by pantetheine-phosphate adenylyltransferase: ABW99_14385.
5. Dephospho-CoA => CoA. ATP + Dephospho-CoA <=> ADP + CoA (R00130, EC 2.7.1.24). Catalysed by dephospho-CoA kinase: ABW99_18950.

[Further reactions]
- 3-Aminopropanal => beta-Alanine. 3-Aminopropanal + NAD+ + H2O <=> beta-Alanine + NADH + H+ (R00904, EC 1.2.1.3). Catalysed by aldehyde dehydrogenase (NAD+): ABW99_00740, ABW99_02025, ABW99_08015.
- CoA + Apo-[acyl-carrier protein] => Acyl-carrier protein + Adenosine 3',5'-bisphosphate. CoA + Apo-[acyl-carrier protein] <=> Adenosine 3',5'-bisphosphate + Acyl-carrier protein (R01625, EC 2.7.8.7). Catalysed by holo-[acyl-carrier protein] synthase: ABW99_12675.
- Pyruvate => (S)-2-Acetolactate. (S)-2-Acetolactate + CO2 <=> 2 Pyruvate (R00226, EC 2.2.1.6). Catalysed by acetolactate synthase I/II/III large subunit: ABW99_02445, ABW99_06525, ABW99_12565, ABW99_17625, ABW99_20615; acetolactate synthase I/III small subunit: ABW99_02450.
- (S)-2-Acetolactate => (R)-2,3-Dihydroxy-3-methylbutanoate. (R)-2,3-Dihydroxy-3-methylbutanoate + NADP+ <=> (S)-2-Acetolactate + NADPH + H+ (R04439, EC 1.1.1.86). Catalysed by ketol-acid reductoisomerase: ABW99_02460.
- (R)-2,3-Dihydroxy-3-methylbutanoate => 3-Methyl-2-oxobutanoic acid. (R)-2,3-Dihydroxy-3-methylbutanoate <=> 3-Methyl-2-oxobutanoic acid + H2O (R04441, EC 4.2.1.9). Catalysed by dihydroxy-acid dehydratase: ABW99_01750, ABW99_04510.
- 5,6-Dihydrouracil => 3-Ureidopropionate. 5,6-Dihydrouracil + H2O <=> 3-Ureidopropionate (R02269, EC 3.5.2.2). Catalysed by dihydropyrimidinase: ABW99_03985, ABW99_04235.
- 3-Ureidopropionate => beta-Alanine. 3-Ureidopropionate + H2O <=> beta-Alanine + CO2 + Ammonia (R00905, EC 3.5.1.6). Catalysed by beta-ureidopropionase / N-carbamoyl-L-amino-acid hydrolase: ABW99_15570.
- Pantetheine => Pantetheine 4'-phosphate. ATP + Pantetheine <=> ADP + Pantetheine 4'-phosphate (R02971, EC 2.7.1.33). Catalysed by type III pantothenate kinase: ABW99_14715.
- N-((R)-Pantothenoyl)-L-cysteine => (R)-4'-Phosphopantothenoyl-L-cysteine. ATP + N-((R)-Pantothenoyl)-L-cysteine <=> ADP + (R)-4'-Phosphopantothenoyl-L-cysteine (R04391, EC 2.7.1.33). Catalysed by type III pantothenate kinase: ABW99_14715.

[Modules complete in this genome]
- Valine/isoleucine biosynthesis, pyruvate => valine / 2-oxobutanoate => isoleucine (M00019)
- Pantothenate biosynthesis, valine/L-aspartate => pantothenate (M00119)
- Coenzyme A biosynthesis, pantothenate => CoA (M00120)
